Protoheme biosynthesis in Aquibacillus halophilus

Class: Porphyrin-containing compound metabolism. Proteins placed by automatic annotation (unreviewed entries).

Member: coproporphyrinogen III oxidase (coproporphyrin-forming) (EC 1.3.3.15). Genes: hemY (GH741_16025, A0A6A8DFZ7)
  coproporphyrinogen III + 3 O2 = coproporphyrin III + 3 H2O2 [RHEA:43436]
Member: coproporphyrin ferrochelatase (EC 4.99.1.9). Genes: hemH (GH741_16020, A0A6A8DK64)
  Fe-coproporphyrin III + 2 H(+) = coproporphyrin III + Fe(2+) [RHEA:49572]
